Pathway: Streptomycin biosynthesis - Leptospira mgodei
KEGG pathway lmgo00521
Organism: Leptospira mgodei (Prokaryotes > Bacteria > Spirochaetota > Leptospira)
The steps and any description are KEGG's general ones. This genome's genes are matched to them by orthology.
Only part of this genome's gene assignments is listed here.
Class: Metabolism > Biosynthesis of other secondary metabolites

[Reactions]
* dTDP-glucose => dTDP-4-oxo-6-deoxy-D-glucose. dTDP-glucose <=> dTDP-4-oxo-6-deoxy-D-glucose + H2O (R06513, EC 4.2.1.46). Catalysed by dTDP-glucose 4,6-dehydratase: rfbB (AB3N62_09800).
* 1D-myo-Inositol 3-phosphate => myo-Inositol. 1D-myo-Inositol 3-phosphate + H2O <=> myo-Inositol + Orthophosphate (R01187, EC 3.1.3.25). Catalysed by myo-inositol-1(or 4)-monophosphatase: AB3N62_16415.
* D-Glucose => D-Glucose 6-phosphate. ATP + D-Glucose <=> ADP + D-Glucose 6-phosphate (R00299, EC 2.7.1.2). Catalysed by glucokinase: AB3N62_07245.

[Modules complete in this genome]
* dTDP-L-Rha biosynthesis, Glc-1P => dTDP-L-Rha (M00793)
